Tetrahydrofolate interconversion in Pneumocystis carinii B80

Class: One-carbon metabolism. Proteins placed by automatic annotation (unreviewed entries).

Member: methylenetetrahydrofolate dehydrogenase (NADP(+)) (EC 1.5.1.5); formate--tetrahydrofolate ligase (EC 6.3.4.3). Genes: T552_03138 (A0A0W4ZBP7)
  (6R)-5,10-methylene-5,6,7,8-tetrahydrofolate + NADP(+) = (6R)-5,10-methenyltetrahydrofolate + NADPH [RHEA:22812]
  (6S)-5,6,7,8-tetrahydrofolate + formate + ATP = (6R)-10-formyltetrahydrofolate + ADP + phosphate [RHEA:20221]
